Organism: Beta vulgaris subsp. vulgaris
Source: MapMan bin assignment (MapMan store resource 534)

Classical (2):
bv1_000690_hitc, bv1_000680_rqfn

Subgroup 2 (1):
bv7_176520_xwin

Subgroup 3 (2):
bv4_090130_nund, bv_022200_nsof

Atypical (4):
bv9_204230_mpjp, bv_022060_oprc, bv4_075230_yppo, bv8_185260_daod

MapMan bin: Protein modification > phosphorylation > protein tyrosine phosphatase (PTP) superfamily
Identifier: 18.4.24
Parent bin: Protein modification > phosphorylation
Child terms with annotated genes: Protein modification > phosphorylation > protein tyrosine phosphatase (PTP) superfamily > classical PTP phosphatase (2); Protein modification > phosphorylation > protein tyrosine phosphatase (PTP) superfamily > PTP phosphatase (LMW) (1); Protein modification > phosphorylation > protein tyrosine phosphatase (PTP) superfamily > PTP phosphatase (SSU72) (2); Protein modification > phosphorylation > protein tyrosine phosphatase (PTP) superfamily > atypical PTP phosphatase (PFA-DSP) (4)
